A KEGG organism pathway
Organism: Altererythrobacter rubellus (Prokaryotes > Bacteria > Alphaproteobacteria > Altererythrobacter)
Derived from the reference map by orthology, which does not show that the pathway is active here.
Only part of this genome's gene assignments is listed here.

Genes
rplA (QQX03_04590): large subunit ribosomal protein L1 [K02863]
rplJ (QQX03_03315): large subunit ribosomal protein L10 [K02864]
rplK (QQX03_04585): large subunit ribosomal protein L11 [K02867]
rplN (QQX03_05580): large subunit ribosomal protein L14 [K02874]
rplO (QQX03_05625): large subunit ribosomal protein L15 [K02876]
rplP (QQX03_05565): large subunit ribosomal protein L16 [K02878]
rplQ (QQX03_05660): large subunit ribosomal protein L17 [K02879]
rplR (QQX03_05610): large subunit ribosomal protein L18 [K02881]
rplB (QQX03_05545): large subunit ribosomal protein L2 [K02886]
rplT (QQX03_02890): large subunit ribosomal protein L20 [K02887]
rplU (QQX03_06490): large subunit ribosomal protein L21 [K02888]
rplV (QQX03_05555): large subunit ribosomal protein L22 [K02890]
rplX (QQX03_05585): large subunit ribosomal protein L24 [K02895]
QQX03_08070: 50S ribosomal protein L25/general stress protein Ctc [K02897]
rpmA (QQX03_06495): large subunit ribosomal protein L27 [K02899]
rpmB (QQX03_01540): large subunit ribosomal protein L28 [K02902]
rpmC (QQX03_05570): large subunit ribosomal protein L29 [K02904]
rplC (QQX03_05530): large subunit ribosomal protein L3 [K02906]
rpmD (QQX03_05620): large subunit ribosomal protein L30 [K02907]
rpmE (QQX03_09635): large subunit ribosomal protein L31 [K02909]
rpmF (QQX03_05170): large subunit ribosomal protein L32 [K02911]
rpmG (QQX03_00955): large subunit ribosomal protein L33 [K02913]
rpmH (QQX03_03655): large subunit ribosomal protein L34 [K02914]
rpmI (QQX03_02885): large subunit ribosomal protein L35 [K02916]
ykgO (QQX03_03630): large subunit ribosomal protein L36 [K02919]
rplD (QQX03_05535): large subunit ribosomal protein L4 [K02926]
rplE (QQX03_05590): large subunit ribosomal protein L5 [K02931]
rplL (QQX03_03310): large subunit ribosomal protein L7/L12 [K02935]
rplI (QQX03_06740): large subunit ribosomal protein L9 [K02939]
rpsA (QQX03_09135): small subunit ribosomal protein S1 [K02945]
rpsK (QQX03_05650): small subunit ribosomal protein S11 [K02948]
rpsL (QQX03_05505): small subunit ribosomal protein S12 [K02950]
rpsM (QQX03_05645): small subunit ribosomal protein S13 [K02952]
rpsN (QQX03_05595): small subunit ribosomal protein S14 [K02954]
rpsO (QQX03_04115): small subunit ribosomal protein S15 [K02956]
rpsP (QQX03_09100): small subunit ribosomal protein S16 [K02959]
rpsQ (QQX03_05575): small subunit ribosomal protein S17 [K02961]
rpsR (QQX03_06745): small subunit ribosomal protein S18 [K02963]
rpsS (QQX03_05550): small subunit ribosomal protein S19 [K02965]
rpsB (QQX03_09690): small subunit ribosomal protein S2 [K02967]
rpsT (QQX03_11480): small subunit ribosomal protein S20 [K02968]
rpsU (QQX03_10365): small subunit ribosomal protein S21 [K02970]
rpsC (QQX03_05560): small subunit ribosomal protein S3 [K02982]
rpsD (QQX03_08255): small subunit ribosomal protein S4 [K02986]
rpsE (QQX03_05615): small subunit ribosomal protein S5 [K02988]
rpsF (QQX03_06750): small subunit ribosomal protein S6 [K02990]
rpsG (QQX03_05510): small subunit ribosomal protein S7 [K02992]
rpsH (QQX03_05600): small subunit ribosomal protein S8 [K02994]
rpsI (QQX03_01715): small subunit ribosomal protein S9 [K02996]

Name of this pathway: Ribosome - Altererythrobacter rubellus
KEGG pathway arue03010
Class: Genetic Information Processing > Translation
